One subsystem of EMBL GEMs Streptomyces atratus OK008, a genome-scale metabolic model of Streptomyces atratus OK008: 3 reactions and 3 genes.
The model file names no subsystems; reactions are grouped by the subsystem or pathway that their identifiers have in BiGG, VMH, KEGG or MetaCyc, so a group may be only a fragment of its pathway.

- H+ [periplasm] + 3 Hydroxyphenylacetic acid [periplasm] → H+ [cytosol] + 3 Hydroxyphenylacetic acid [cytosol]. HPA permease, encoded by WP_037692073.1 or WP_037693542.1.
- H+ + NADH + O2 + 3 Hydroxyphenylacetic acid → H2O + NAD+ + 3-4-Dihydroxyphenylacetate in the cytosol. HPA monooxygenase (EC 1.14.14.9), no gene assigned.
- Phenylacetic acid [extracellular space] ⇌ Phenylacetic acid [periplasm]. Phenylacetic acid transport via outer membrane porin, encoded by WP_037692638.1.

Subsystem: Aromatic Acid Breakdown